Rasgrf1
Organism: Rattus norvegicus (translated from human by orthology)
Evidence: text mining, prediction, high-throughput screens or automatic expansion of pathway diagrams; not curated as such by hand
Identifier: F1LM43

Text-mined or predicted regulation:
Cdk5 (Cyclin-dependent kinase 5) acts on Rasgrf1 [REACH, RLIMS-P; PMID 16921254, 18628310]
Htr7 (5-hydroxytryptamine receptor 7) acts on Rasgrf1 [Sparser; PMID 15853814]
Transcription factors without a cited paper, each regulates transcription of Rasgrf1: A0A8I5ZMQ8, Mitf [PAZAR, ReMap, DoRothEA confidence B]; A6HL66, A6IHA5, Bmal1, Clock, Ebf1, Etv4, Hsf1, Srebf2, Usf2, Zc3h8, Zfp263, Zkscan1 [ReMap, DoRothEA confidence D]; Egr1, Esr1, Fos, Foxa1, Gata3, Hnf4a, Tfap2c [PAZAR, DoRothEA confidence D]